A KEGG organism pathway
Organism: Onion yellows phytoplasma OY-M (Prokaryotes > Bacteria > Mycoplasmatota > Phytoplasma)
The steps and any description are KEGG's general ones. This genome's genes are matched to them by orthology.

[Reactions]
  6-(Hydroxymethyl)-7,8-dihydropterin => 6-Hydroxymethyl-7,8-dihydropterin diphosphate. ATP + 6-(Hydroxymethyl)-7,8-dihydropterin <=> AMP + 6-Hydroxymethyl-7,8-dihydropterin diphosphate (R03503, EC 2.7.6.3). Catalysed by 2-amino-4-hydroxy-6-hydroxymethyldihydropteridine diphosphokinase: folK (PAM_580).
  6-(Hydroxymethyl)-7,8-dihydropterin => Dihydropteroate. 6-(Hydroxymethyl)-7,8-dihydropterin + 4-Aminobenzoate <=> Dihydropteroate + H2O (R03066, EC 2.5.1.15). Catalysed by dihydropteroate synthase: folP (PAM_581).
  6-Hydroxymethyl-7,8-dihydropterin diphosphate => Dihydropteroate. 6-Hydroxymethyl-7,8-dihydropterin diphosphate + 4-Aminobenzoate <=> Diphosphate + Dihydropteroate (R03067, EC 2.5.1.15). Catalysed by dihydropteroate synthase: folP.
  Dihydropteroate => Dihydrofolate. ATP + Dihydropteroate + L-Glutamate <=> ADP + Orthophosphate + Dihydrofolate (R02237, EC 6.3.2.12, 6.3.2.17). Catalysed by dihydrofolate synthase / folylpolyglutamate synthase: folC (PAM_007).
  Dihydrofolate <=> Tetrahydrofolate. Tetrahydrofolate + NAD+ <=> Dihydrofolate + NADH + H+ (R00936, EC 1.5.1.3). Catalysed by dihydrofolate reductase: folA (PAM_294).
  Dihydrofolate <=> Tetrahydrofolate. Tetrahydrofolate + NADP+ <=> Dihydrofolate + NADPH + H+ (R00939, EC 1.5.1.3). Catalysed by dihydrofolate reductase: folA.
  Dihydrofolate <=> Folate. Dihydrofolate + NAD+ <=> Folate + NADH + H+ (R02235, EC 1.5.1.3). Catalysed by dihydrofolate reductase: folA.
  Folate => Tetrahydrofolate. Tetrahydrofolate + 2 NAD+ <=> Folate + 2 NADH + 2 H+ (R00937, EC 1.5.1.3). Catalysed by dihydrofolate reductase: folA.
  Tetrahydrofolate <=> THF-L-glutamate. ATP + Tetrahydrofolate + L-Glutamate <=> ADP + Orthophosphate + THF-L-glutamate (R00942, EC 6.3.2.17). Catalysed by dihydrofolate synthase / folylpolyglutamate synthase: folC.
  Folate => Tetrahydrofolate. Tetrahydrofolate + 2 NADP+ <=> Folate + 2 NADPH + 2 H+ (R00940, EC 1.5.1.3). Catalysed by dihydrofolate reductase: folA.
  Dihydrofolate <=> Folate. Dihydrofolate + NADP+ <=> Folate + NADPH + H+ (R02236, EC 1.5.1.3). Catalysed by dihydrofolate reductase: folA.
  7,8-Dihydrobiopterin => Tetrahydrobiopterin. Tetrahydrobiopterin + NADP+ <=> 7,8-Dihydrobiopterin + NADPH + H+ (R11765, EC 1.5.1.3). Catalysed by dihydrofolate reductase: folA.
  THF-polyglutamate <=> THF-polyglutamate. ATP + THF-polyglutamate(n) + L-Glutamate <=> ADP + Orthophosphate + THF-polyglutamate(n+1) (R04241, EC 6.3.2.17). Catalysed by dihydrofolate synthase / folylpolyglutamate synthase: folC.

Name of this pathway: Folate biosynthesis - Onion yellows phytoplasma OY-M
KEGG pathway poy00790
Class: Metabolism > Metabolism of cofactors and vitamins
